Oxidative phosphorylation in Neotoma lepida

Class: Energy metabolism. Proteins placed by automatic annotation (unreviewed entries).

Other members. Genes: A6R68_10157 (A0A1A6FXR4), A6R68_07972 (A0A1A6GB06), A6R68_05476 (A0A1A6GJD4), A6R68_02932 (A0A1A6GT79), A6R68_00556 (A0A1A6GZV1), A6R68_13394 (A0A1A6H2J1), A6R68_12904 (A0A1A6H4K6), A6R68_15178 (A0A1A6H7K4), A6R68_18376 (A0A1A6HNF4), A6R68_20234 (A0A1A6HTB4)
